# Efferocytosis - Silicimonas algicola
KEGG pathway salo04148
Organism: Silicimonas algicola (Prokaryotes > Bacteria > Alphaproteobacteria > Silicimonas)
The steps and any description are KEGG's general ones. This genome's genes are matched to them by orthology.
Class: Cellular Processes > Transport and catabolism

Genes
  EF888_06770: type III PLP-dependent enzyme [K01581; EC 4.1.1.17]
  petA (EF888_05065): ubiquinol-cytochrome c reductase iron-sulfur subunit [K00411; EC 7.1.1.8]
